Organism: Eimeria acervulina. Proteins placed by automatic annotation (unreviewed entries).

Other members. Genes: EAH_00063810 (U6GP01)

Pathway: phosphatidylethanolamine biosynthesis (phospholipid metabolism) in Eimeria acervulina.
